16bestgem Saccharina japonica: NAD salvage pathway II (PNC IV cycle)
Organism: Saccharina japonica
3 reactions and 3 genes.

reaction | equation | compartment | EC | gene rule | PMID
ATP:nicotinamide-nucleotide adenylyltransferase | β-nicotinate D-ribonucleotide + ATP + H+ => nicotinate adenine dinucleotide + diphosphate | cytosol | - | (SJ12918) or (SJ15887) | -
Deamido-NAD+:L-glutamine amido-ligase (AMP-forming) | ATP + nicotinate adenine dinucleotide + L-glutamine + H2O => H+ + L-glutamate + AMP + diphosphate + NAD+ | cytosol | - | SJ20196 | -
NAD+ synthase | ammonium + ATP + nicotinate adenine dinucleotide => H+ + AMP + diphosphate + NAD+ | cytosol | - | SJ20196 | -